MapMan bin: Protein modification > lipidation > glycophosphatidylinositol (GPI) anchor addition > GPI pre-assembly > GPI N-acetylglucosamine transferase complex > component PIG-H
Species: Physcomitrium patens
Database: MapMan bin assignment (MapMan store resource 542)
Identifier: 18.3.4.1.1.3
Parent bin: Protein modification > lipidation > glycophosphatidylinositol (GPI) anchor addition > GPI pre-assembly > GPI N-acetylglucosamine transferase complex

Genes assigned to this bin (1):
- pp3c25_310v3.1
